Pathway: Streptomycin biosynthesis - Methanoculleus receptaculi
KEGG pathway mrc00521
Organism: Methanoculleus receptaculi (Prokaryotes > Archaea > Methanobacteriota > Methanoculleus)
Genes are placed on KEGG's reference pathway by orthology. The organism may not use every step.
Class: Metabolism > Biosynthesis of other secondary metabolites

dTDP-L-Rha biosynthesis, Glc-1P => dTDP-L-Rha (module M00793, complete in this genome)
(1) D-Glucose 1-phosphate => dTDP-glucose. dTTP + D-Glucose 1-phosphate <=> Diphosphate + dTDP-glucose (R02328, EC 2.7.7.24). Catalysed by glucose-1-phosphate thymidylyltransferase: R6Y96_03630, R6Y96_04555; UDP-N-acetylglucosamine diphosphorylase / glucose-1-phosphate thymidylyltransferase / UDP-N-acetylgalactosamine diphosphorylase / glucosamine-1-phosphate N-acetyltransferase / galactosamine-1-phosphate N-acetyltransferase: R6Y96_03625.
(2) dTDP-glucose => dTDP-4-oxo-6-deoxy-D-glucose. dTDP-glucose <=> dTDP-4-oxo-6-deoxy-D-glucose + H2O (R06513, EC 4.2.1.46). Catalysed by dTDP-glucose 4,6-dehydratase: rfbB (R6Y96_04565).
(3) dTDP-4-oxo-6-deoxy-D-glucose <=> dTDP-4-dehydro-beta-L-rhamnose (R06514, EC 5.1.3.13). Catalysed by dTDP-4-dehydrorhamnose 3,5-epimerase: R6Y96_04570.
(4) dTDP-4-dehydro-beta-L-rhamnose => dTDP-L-rhamnose. dTDP-L-rhamnose + NADP+ <=> dTDP-4-dehydro-beta-L-rhamnose + NADPH + H+ (R02777, EC 1.1.1.133). Catalysed by dTDP-4-dehydrorhamnose reductase: rfbD (R6Y96_04560).

Further reactions
  D-Glucose 1-phosphate <=> D-Glucose 6-phosphate (R08639, EC 5.4.2.2). Catalysed by phosphomannomutase / phosphoglucomutase: glmM (R6Y96_06225).
  D-Glucose 6-phosphate <=> 1D-myo-Inositol 3-phosphate (R07324, EC 5.5.1.4). Catalysed by myo-inositol-1-phosphate synthase: R6Y96_07335.
  1D-myo-Inositol 3-phosphate => myo-Inositol. 1D-myo-Inositol 3-phosphate + H2O <=> myo-Inositol + Orthophosphate (R01187, EC 3.1.3.25). Catalysed by myo-inositol-1(or 4)-monophosphatase: R6Y96_08225.
  D-Glucose => D-Glucose 6-phosphate. ATP + D-Glucose <=> ADP + D-Glucose 6-phosphate (R00299, EC 2.7.1.2). Catalysed by glucokinase: R6Y96_01850.

Modules complete in this genome
  dTDP-L-Rha biosynthesis, Glc-1P => dTDP-L-Rha (M00793)
